Histidine biosynthesis in Arachnia propionica F0230a

Genome GCF_000277715.1 (Actinomycetota); 9 of 11 orthologous groups present.

- PrsA, Phosphoribosylpyrophosphate synthetase (COG0462; EC 2.7.6.1): HMPREF9154_RS02705 (WP_014845679.1, 326 aa), HMPREF9154_RS14925 (WP_014848010.1, 326 aa)
  D-ribose 5-phosphate + ATP = 5-phospho-alpha-D-ribose 1-diphosphate + AMP + H(+)
- HisG, ATP phosphoribosyltransferase (COG0040; EC 2.4.2.17): HMPREF9154_RS09880 (WP_014847041.1, 281 aa)
  1-(5-phospho-beta-D-ribosyl)-ATP + diphosphate = 5-phospho-alpha-D-ribose 1-diphosphate + ATP
- HisI2, Phosphoribosyl-ATP pyrophosphohydrolase (COG0140; EC 3.6.1.31): HMPREF9154_RS09885 (WP_014847042.1, 87 aa)
  1-(5-phospho-beta-D-ribosyl)-ATP + H2O = 1-(5-phospho-beta-D-ribosyl)-5'-AMP + diphosphate + H(+)
- HisI1, Phosphoribosyl-AMP cyclohydrolase (COG0139; EC 3.5.4.19): HMPREF9154_RS08110 (WP_014846703.1, 116 aa)
  1-(5-phospho-beta-D-ribosyl)-5'-AMP + H2O = 1-(5-phospho-beta-D-ribosyl)-5-[(5-phospho-beta-D-ribosylamino)methylideneamino]imidazole-4-carboxamide
- HisA, Phosphoribosylformimino-5-aminoimidazole carboxamide ribonucleotide (ProFAR) isomerase (COG0106; EC 5.3.1.16): HMPREF9154_RS07985 (WP_051014986.1, 263 aa)
  1-(5-phospho-beta-D-ribosyl)-5-[(5-phospho-beta-D-ribosylamino)methylideneamino]imidazole-4-carboxamide = 5-[(5-phospho-1-deoxy-D-ribulos-1-ylimino)methylamino]-1-(5-phospho-beta-D-ribosyl)imidazole-4-carboxamide
- HisF, Imidazole glycerol-phosphate, synthase subunit (COG0107; EC 4.3.2.10): HMPREF9154_RS09605 (WP_014846989.1, 255 aa), HMPREF9154_RS14785 (WP_041696867.1, 255 aa)
  5-[(5-phospho-1-deoxy-D-ribulos-1-ylimino)methylamino]-1-(5-phospho-beta-D-ribosyl)imidazole-4-carboxamide + L-glutamine = D-erythro-1-(imidazol-4-yl)glycerol 3-phosphate + 5-amino-1-(5-phospho-beta-D-ribosyl)imidazole-4-carboxamide + L-glutamate + H(+)
- HisH, Imidazole glycerol-phosphate synthase, glutamine amidotransferase subunit (COG0118; EC 4.3.2.10): HMPREF9154_RS08000 (WP_014846682.1, 206 aa), HMPREF9154_RS14790 (WP_014847981.1, 206 aa)
  5-[(5-phospho-1-deoxy-D-ribulos-1-ylimino)methylamino]-1-(5-phospho-beta-D-ribosyl)imidazole-4-carboxamide + L-glutamine = D-erythro-1-(imidazol-4-yl)glycerol 3-phosphate + 5-amino-1-(5-phospho-beta-D-ribosyl)imidazole-4-carboxamide + L-glutamate + H(+)
- HisB2, Imidazole glycerol-phosphate dehydratase (COG0131; EC 4.2.1.19): HMPREF9154_RS08005 (WP_014846683.1, 202 aa)
  D-erythro-1-(imidazol-4-yl)glycerol 3-phosphate = 3-(imidazol-4-yl)-2-oxopropyl phosphate + H2O
- HisD, Histidinol dehydrogenase (COG0141; EC 1.1.1.23): HMPREF9154_RS08015 (WP_014846685.1, 433 aa)
  L-histidinol + 2 NAD(+) + H2O = L-histidine + 2 NADH + 3 H(+)
Not found in this genome: HisB1/GmhB (COG0241), HIS2 (COG1387)
